Pathway: Propanoate metabolism - Methanothermococcus okinawensis
KEGG pathway mok00640
Organism: Methanothermococcus okinawensis (Prokaryotes > Archaea > Methanobacteriota > Methanothermococcus)
The steps and any description are KEGG's general ones. This genome's genes are matched to them by orthology.
Class: Metabolism > Carbohydrate metabolism

## Reactions
* Propanoyl-CoA <=> Propionyladenylate. Propionyladenylate + CoA <=> AMP + Propanoyl-CoA (R00926, EC 6.2.1.1). Catalysed by acetyl-CoA synthetase: Metok_1401.
* Propionyladenylate <=> Propanoate. ATP + Propanoate <=> Diphosphate + Propionyladenylate (R01354, EC 6.2.1.1). Catalysed by acetyl-CoA synthetase: Metok_1401.
* Propanoate <=> Propanoyl-CoA. ATP + Propanoate + CoA <=> ADP + Orthophosphate + Propanoyl-CoA (R00920, EC 6.2.1.13). Catalysed by acetate---CoA ligase (ADP-forming): Metok_0263.
* Propanoyl-CoA => 2-Oxobutanoate. 2 Oxidized ferredoxin + 2-Oxobutanoate + CoA <=> 2 Reduced ferredoxin + Propanoyl-CoA + CO2 + 2 H+ (R01199, EC 1.2.7.1). Catalysed by pyruvate ferredoxin oxidoreductase alpha subunit: Metok_0941; pyruvate ferredoxin oxidoreductase beta subunit: Metok_0940; pyruvate ferredoxin oxidoreductase delta subunit: Metok_0942; pyruvate ferredoxin oxidoreductase gamma subunit: Metok_0943.
* Enzyme N6-(dihydrolipoyl)lysine => Enzyme N6-(lipoyl)lysine. Enzyme N6-(dihydrolipoyl)lysine + NAD+ <=> Enzyme N6-(lipoyl)lysine + NADH + H+ (R07618, EC 1.8.1.4). Catalysed by dihydrolipoyl dehydrogenase: Metok_0996.
* Succinate <=> Succinyl-CoA. ATP + Succinate + CoA <=> ADP + Orthophosphate + Succinyl-CoA (R00405, EC 6.2.1.5). Catalysed by succinyl-CoA synthetase alpha subunit: Metok_0361; succinyl-CoA synthetase beta subunit: Metok_0129.
